Wybutosine-tRNA(Phe) biosynthesis in Oryza punctata

Class: tRNA modification. Proteins placed by automatic annotation (unreviewed entries).

Member: tRNA 4-demethylwyosine synthase (AdoMet-dependent) (EC 4.1.3.44). Genes: OPUNC03G32880 (A0A0E0KJL7)
  N(1)-methylguanosine(37) in tRNA(Phe) + pyruvate + S-adenosyl-L-methionine = 4-demethylwyosine(37) in tRNA(Phe) + 5'-deoxyadenosine + L-methionine + CO2 + H2O [RHEA:36347]
Member: tRNA(Phe) 7-[(3-amino-3-carboxypropyl)-4-demethylwyosine(37)-N(4)]-methyltransferase (EC 2.1.1.282); tRNA(Phe) (4-demethylwyosine(37)-C(7)) aminocarboxypropyltransferase (EC 2.5.1.114). Genes: OPUNC07G14870 (A0A0E0LL90)
  4-demethyl-7-[(3S)-3-amino-3-carboxypropyl]wyosine(37) in tRNA(Phe) + S-adenosyl-L-methionine = 7-[(3S)-3-amino-3-carboxypropyl]wyosine(37) in tRNA(Phe) + S-adenosyl-L-homocysteine + H(+) [RHEA:36635]
  4-demethylwyosine(37) in tRNA(Phe) + S-adenosyl-L-methionine = 4-demethyl-7-[(3S)-3-amino-3-carboxypropyl]wyosine(37) in tRNA(Phe) + S-methyl-5'-thioadenosine + H(+) [RHEA:36355]
